Multi-process regulation > phosphatidylinositol and inositol phosphate system > degradation
Helianthus annuus, MapMan bin assignment (PLAZA 5.0)

Identifier: 27.5.2
Parent bin: Multi-process regulation > phosphatidylinositol and inositol phosphate system
Child terms with annotated genes: Multi-process regulation > phosphatidylinositol and inositol phosphate system > degradation > myo-inositol-1-phosphate phosphatase (3); Multi-process regulation > phosphatidylinositol and inositol phosphate system > degradation > inositol-phosphate monophosphatase (IMPL) (1); Multi-process regulation > phosphatidylinositol and inositol phosphate system > degradation > inositol-polyphosphate 1-phosphatase (SAL) (1); Multi-process regulation > phosphatidylinositol and inositol phosphate system > degradation > 5-phosphatase activities (22); Multi-process regulation > phosphatidylinositol and inositol phosphate system > degradation > phosphoinositide 3-phosphatase (PTEN) (4); Multi-process regulation > phosphatidylinositol and inositol phosphate system > degradation > phosphatidylinositol 3-phosphate phosphatase (MTM) (4); Multi-process regulation > phosphatidylinositol and inositol phosphate system > degradation > SAC phosphoinositide phosphatase activities (11); Multi-process regulation > phosphatidylinositol and inositol phosphate system > degradation > phosphatidylinositol phospholipase C (PI-PLC) (13)

Multi-process regulation > phosphatidylinositol and inositol phosphate system > degradation > myo-inositol-1-phosphate phosphatase (3):
- HanXRQChr17g0559551
- HanXRQChr16g0516531
- HanXRQChr17g0559571

Multi-process regulation > phosphatidylinositol and inositol phosphate system > degradation > inositol-phosphate monophosphatase (IMPL) (1):
- HanXRQChr12g0378221

Multi-process regulation > phosphatidylinositol and inositol phosphate system > degradation > inositol-polyphosphate 1-phosphatase (SAL) (1):
- HanXRQChr09g0259741

Multi-process regulation > phosphatidylinositol and inositol phosphate system > degradation > 5-phosphatase activities (22):
HanXRQChr12g0383451 HanXRQChr14g0453771 HanXRQChr11g0320181 HanXRQChr17g0535761 HanXRQChr05g0162421 HanXRQChr03g0088401 HanXRQChr10g0282241 HanXRQChr14g0446961 HanXRQChr15g0483601 HanXRQChr11g0341911 HanXRQChr06g0167301 HanXRQChr14g0454951 HanXRQChr05g0162411 HanXRQChr05g0162471 HanXRQChr04g0115301 HanXRQChr08g0213391 HanXRQChr14g0449451 HanXRQChr11g0343491 HanXRQChr01g0023661 HanXRQChr07g0188261 HanXRQChr17g0566251 HanXRQChr16g0527531

Multi-process regulation > phosphatidylinositol and inositol phosphate system > degradation > phosphoinositide 3-phosphatase (PTEN) (4):
- HanXRQChr04g0128111
- HanXRQChr11g0348401
- HanXRQChr03g0070181
- HanXRQChr15g0473081

Multi-process regulation > phosphatidylinositol and inositol phosphate system > degradation > phosphatidylinositol 3-phosphate phosphatase (MTM) (4):
- HanXRQChr12g0368431
- HanXRQChr14g0456291
- HanXRQChr08g0218151
- HanXRQChr14g0456301

Multi-process regulation > phosphatidylinositol and inositol phosphate system > degradation > SAC phosphoinositide phosphatase activities (11):
- HanXRQChr01g0023421
- HanXRQChr02g0044241
- HanXRQChr03g0060021
- HanXRQChr04g0094271
- HanXRQChr04g0109651
- HanXRQChr10g0294041
- HanXRQChr10g0294051
- HanXRQChr10g0311941
- HanXRQChr12g0360131
- HanXRQChr15g0489761
- HanXRQChr16g0531841

Multi-process regulation > phosphatidylinositol and inositol phosphate system > degradation > phosphatidylinositol phospholipase C (PI-PLC) (13):
HanXRQChr01g0006151, HanXRQChr01g0011211, HanXRQChr01g0013901, HanXRQChr05g0135781, HanXRQChr07g0202831, HanXRQChr07g0202841, HanXRQChr08g0221861, HanXRQChr08g0222311, HanXRQChr09g0261731, HanXRQChr09g0261741, HanXRQChr12g0370441, HanXRQChr12g0370451, HanXRQChr14g0459741
